# Cell cycle organisation > cell cycle control > cyclin-dependent regulation > cyclin-dependent protein kinase inhibitor activities > inhibitor (SIM)

Organism: Cardamine hirsuta
Source: MapMan bin assignment (PLAZA 5.0)

Genes assigned to this bin (14):
CARHR007810 CARHR008010 CARHR010870 CARHR041430 CARHR051790 CARHR063800 CARHR085040 CARHR096780 CARHR121260 CARHR122020 CARHR149050 CARHR210990 CARHR211160 CARHR261560

Identifier: 13.1.1.3.2
Parent bin: Cell cycle organisation > cell cycle control > cyclin-dependent regulation > cyclin-dependent protein kinase inhibitor activities
